Organism: Tripterygium wilfordii
Source: MapMan bin assignment (PLAZA 5.0)

Genes assigned to this bin (1):
- TWI81G0292

MapMan bin: RNA biosynthesis > RNA polymerase II-dependent transcription > transcription co-activation > TFIId complex > component TAF2
Identifier: 15.3.4.2.3
Parent bin: RNA biosynthesis > RNA polymerase II-dependent transcription > transcription co-activation > TFIId complex
